Betaine biosynthesis via choline pathway in Phytoactinopolyspora alkaliphila

Class: Amine and polyamine biosynthesis. Proteins placed by automatic annotation (unreviewed entries).

Sub-pathway: betaine aldehyde from choline (cytochrome c reductase route)
Step 1 of 1: choline dehydrogenase (EC 1.1.99.1). Genes: betA (G1H11_17845, A0A6N9YQE3)
  choline + A = betaine aldehyde + AH2 [RHEA:17433]
